# Glycosaminoglycan biosynthesis - chondroitin sulfate / dermatan sulfate - Parus major (Great Tit)
KEGG pathway pmaj00532
Organism: Parus major (Great Tit) (Eukaryotes > Animals > Birds > Passeriformes)
Projected from a reference pathway through KEGG orthologs, so not all of it need apply to this organism.
Class: Metabolism > Glycan biosynthesis and metabolism

Glycosaminoglycan biosynthesis, chondroitin sulfate backbone (module M00058, complete in this genome):
1. (Gal)2 (GlcA)1 (Xyl)1 (Ser)1 => (Gal)2 (GalNAc)1 (GlcA)1 (Xyl)1 (Ser)1. UDP-N-acetyl-D-galactosamine + G00157 <=> UDP + G00158 (R05929, EC 2.4.1.174). Catalysed by chondroitin sulfate N-acetylgalactosaminyltransferase 1/2: CSGALNACT1 (107203353), CSGALNACT2 (107207041).
2. (Gal)2 (GalNAc)1 (GlcA)1 (Xyl)1 (Ser)1 => (Gal)2 (GalNAc)1 (GlcA)2 (Xyl)1 (Ser)1. UDP-D-glucuronate + G00158 <=> UDP + G00159 (R05931, EC 2.4.1.226). Catalysed by chondroitin polymerizing factor: CHPF (107207171); chondroitin polymerizing factor 2: CHPF2 (107199845); chondroitin sulfate synthase: CHSY1 (107209427), CHSY3 (107216421).
3. (Gal)2 (GalNAc)1 (GlcA)2 (Xyl)1 (Ser)1 => (Gal)2 (GalNAc)2 (GlcA)2 (Xyl)1 (Ser)1. UDP-N-acetyl-D-galactosamine + G00159 <=> UDP + G00160 (R05932, EC 2.4.1.175). Catalysed by chondroitin polymerizing factor: CHPF; chondroitin sulfate synthase: CHSY1, CHSY3.

Glycosaminoglycan biosynthesis, linkage tetrasaccharide (module M00057, partly present):
1. [Protein]-L-serine => (Xyl)1 (Ser)1. UDP-D-xylose + [Protein]-L-serine <=> UDP + G00154 (R05925, EC 2.4.2.26). Catalysed by protein xylosyltransferase: XYLT1 (107210973), XYLT2 (107212594).
2. (Xyl)1 (Ser)1 => (Gal)1 (Xyl)1 (Ser)1. UDP-D-galactose + G00154 <=> UDP + G00155 (R05926, EC 2.4.1.133). Catalysed by xylosylprotein 4-beta-galactosyltransferase: B4GALT7 (107210581).
3. (Gal)1 (Xyl)1 (Ser)1 => (Gal)2 (Xyl)1 (Ser)1. UDP-D-galactose + G00155 <=> UDP + G00156 (R05927, EC 2.4.1.134). Catalysed by galactosylxylosylprotein 3-beta-galactosyltransferase: B3GALT6 (107213734).
4. (Gal)2 (Xyl)1 (Ser)1 => (Gal)2 (GlcA)1 (Xyl)1 (Ser)1. Reaction R05928. No gene is listed for this step.

Further reactions:
Chondroitin <=> Dermatan (R04104, EC 5.1.3.19). Catalysed by chondroitin-glucuronate 5-epimerase: DSEL (107200851), DSE (107201763).

Other genes on the map:
CHST11 (107205092): carbohydrate sulfotransferase 11 isoform X1 [K01017; EC 2.8.2.5]
CHST12 (107210929): carbohydrate sulfotransferase 12 [K04742; EC 2.8.2.5]
CHST13 (107210495): carbohydrate sulfotransferase 13 isoform X1 [K07779; EC 2.8.2.5]
CHST3 (107206513): carbohydrate sulfotransferase 3 isoform X2 [K01020; EC 2.8.2.17]
CHST7 (107211826): carbohydrate sulfotransferase 7 [K04743; EC 2.8.2.17]
CHST15 (107207093): carbohydrate sulfotransferase 15 [K08106; EC 2.8.2.33]
UST (107202375): uronyl 2-sulfotransferase [K03193; EC 2.8.2.-]
CHST14 (107205280): carbohydrate sulfotransferase 14 [K08105; EC 2.8.2.35]

Modules complete in this genome:
Glycosaminoglycan biosynthesis, chondroitin sulfate backbone (M00058)
